Organism: Arabidopsis thaliana
Source: MapMan bin assignment (Mercator4 X4, Ensembl Plants 39)

Genes assigned to this bin (1):
- PSF2 (PSF2)

MapMan bin: Cell cycle > interphase > DNA replication > initiation > GINS DNA replication fork maintenance complex > PSF2 component
Identifier: 13.2.2.2.5.2
Parent bin: Cell cycle > interphase > DNA replication > initiation > GINS DNA replication fork maintenance complex
